Rbm4
Organism: Mus musculus (translated from human by orthology)
Evidence: text mining, prediction, high-throughput screens or automatic expansion of pathway diagrams; not curated as such by hand
Identifier: Q8C7Q4
Protein name: RNA-binding protein 4

Text-mined or predicted regulation:
Cdk2 (Cyclin-dependent kinase 2) acts on Rbm4 [NetworKIN; PMID 17570479]
Egf (Pro-epidermal growth factor) acts on Rbm4 [BEL-Large-Corpus; PMID 17081983]
Gsk3b (Glycogen synthase kinase-3 beta) acts on Rbm4 [NetworKIN; PMID 17570479]
Mapk9 (Mitogen-activated protein kinase 9) acts on Rbm4 [NetworKIN; PMID 17570479]
E2f4 (Transcription factor E2F4) regulates transcription of Rbm4 [HTRIdb, PAZAR, DoRothEA confidence D; PMID 17531812]
Transcription factors without a cited paper, each regulates transcription of Rbm4: E2f1 [ENCODE-proximal]; Ets1, Mitf, Stat1 [PAZAR, DoRothEA confidence D]; Foxj2, Tgif2 [ReMap, DoRothEA confidence D]; Mbd1 [ARACNe-GTEx, ReMap, DoRothEA confidence C]